AMP biosynthesis via salvage pathway in Sphingomonas yantingensis

Class: Purine metabolism. Proteins placed by automatic annotation (unreviewed entries).

Sub-pathway: AMP from ADP
Step 1 of 1: adenylate kinase (EC 2.7.4.3). Genes: adk (FHR19_000747, A0A7W9EGS1)
  AMP + ATP = 2 ADP [RHEA:12973]

Sub-pathway: AMP from adenine
Step 1 of 1: adenine phosphoribosyltransferase (EC 2.4.2.7). Genes: apt (FHR19_001386, A0A7W9EIX9)
  AMP + diphosphate = 5-phospho-alpha-D-ribose 1-diphosphate + adenine [RHEA:16609]
